S-adenosyl-L-methionine biosynthesis in Micromonospora inyonensis

Class: Amino-acid biosynthesis. Proteins placed by automatic annotation (unreviewed entries).

Sub-pathway: S-adenosyl-L-methionine from L-methionine
Step 1 of 1: methionine adenosyltransferase (EC 2.5.1.6). Genes: metK (GA0074694_5456, A0A1C6SJR3), metK (GA0074694_5479, A0A1C6SJY5)
  L-methionine + ATP + H2O = S-adenosyl-L-methionine + phosphate + diphosphate [RHEA:21080]
